# Monobactam biosynthesis - Capnocytophaga stomatis
KEGG pathway csto00261
Organism: Capnocytophaga stomatis (Prokaryotes > Bacteria > Bacteroidota > Capnocytophaga)
Genes are placed on KEGG's reference pathway by orthology. The organism may not use every step.
Class: Metabolism > Biosynthesis of other secondary metabolites

Monobactams are beta-lactam antibiotics containing a monocyclic beta-lactam nucleus, which is structurally different from penicillin and cephalosporin core structures with another fused ring. This diagram shows biosynthesis of nocardicin A, a naturally occurring monobactam, via the pentapeptide formed by condensation of L-4-hydroxyphenylglycine (L-pHPG), L-arginine and L-serine. Other naturally occurring monobactams are also shown but the biosynthetic pathway is not yet fully characterized. Sulfazecin and other 3-aminomonobactamic acid derivatives are derived from serine or threonine, and tabtoxinine-beta-lactam is a phytotoxin. Aztreonam, a synthetic monobactam originally isolated as SQ 26,180 from Chromobacterium violaceum, is the first clinically used monobactam.

Reactions
* L-Aspartate => 4-Phospho-L-aspartate. ATP + L-Aspartate <=> ADP + 4-Phospho-L-aspartate (R00480, EC 2.7.2.4). Catalysed by aspartate kinase: CGC58_04755; bifunctional aspartokinase / homoserine dehydrogenase 1: CGC58_03515.
* Sulfate => Adenylyl sulfate. ATP + Sulfate <=> Diphosphate + Adenylyl sulfate (R00529, EC 2.7.7.4). Catalysed by sulfate adenylyltransferase subunit 1: CGC58_03385; sulfate adenylyltransferase subunit 2: CGC58_03390.
* Pyruvate + L-Aspartate 4-semialdehyde => (2S,4S)-4-Hydroxy-2,3,4,5-tetrahydrodipicolinate. L-Aspartate 4-semialdehyde + Pyruvate <=> (2S,4S)-4-Hydroxy-2,3,4,5-tetrahydrodipicolinate + H2O (R10147, EC 4.3.3.7). Catalysed by 4-hydroxy-tetrahydrodipicolinate synthase: CGC58_10245.
* (2S,4S)-4-Hydroxy-2,3,4,5-tetrahydrodipicolinate => 2,3,4,5-Tetrahydrodipicolinate. 2,3,4,5-Tetrahydrodipicolinate + NAD+ + H2O <=> (2S,4S)-4-Hydroxy-2,3,4,5-tetrahydrodipicolinate + NADH + H+ (R04198, EC 1.17.1.8). Catalysed by 4-hydroxy-tetrahydrodipicolinate reductase: dapB (CGC58_11105).
* (2S,4S)-4-Hydroxy-2,3,4,5-tetrahydrodipicolinate => 2,3,4,5-Tetrahydrodipicolinate. 2,3,4,5-Tetrahydrodipicolinate + NADP+ + H2O <=> (2S,4S)-4-Hydroxy-2,3,4,5-tetrahydrodipicolinate + NADPH + H+ (R04199, EC 1.17.1.8). Catalysed by 4-hydroxy-tetrahydrodipicolinate reductase: dapB.

Other genes on the map
* CGC58_01160: aspartate-semialdehyde dehydrogenase [K00133; EC 1.2.1.11]
